Organism: Coffea canephora
Source: MapMan bin assignment (PLAZA 5.0)

Isoamylase (1):
Cc10_g06640

Pullulanase (1):
Cc02_g10690

MapMan bin: Carbohydrate metabolism > starch metabolism > degradation > hydrolysis and phosphorolysis > starch-debranching activities
Identifier: 3.2.3.3.2
Parent bin: Carbohydrate metabolism > starch metabolism > degradation > hydrolysis and phosphorolysis
Child terms with annotated genes: Carbohydrate metabolism > starch metabolism > degradation > hydrolysis and phosphorolysis > starch-debranching activities > isoamylase (ISA3) (1); Carbohydrate metabolism > starch metabolism > degradation > hydrolysis and phosphorolysis > starch-debranching activities > pullulanase (PU1) (1)
